One subsystem of AGORA2 Lactobacillus gasseri JV V03, a genome-scale metabolic model of Lactobacillus gasseri JV V03, version 2.01: 6 reactions and 9 genes.
Reactions are grouped by the subsystem they have in other AGORA2 strains.

- ATP + Citrate + CoA → Acetyl-CoA + ADP + Oxaloacetate + phosphate in the cytoplasm. ATP-Citrate Lyase (EC 2.3.3.8, 4.1.3.6), encoded by WP_003648544.1 or WP_035429883.1. Rhea 21163; KEGG R00352; MetaNetX MNXR95268.
- ITP(3-) + Oxaloacetate → CO2 + IDP(3-) + Phosphoenolpyruvate in the cytoplasm. ITP oxaloacetate carboxy lyase adding ITP phosphoenolpyruvate forming, irreversible, encoded by HMPREF0514_RS01330.
- ATP + Oxaloacetate → ADP + CO2 + Phosphoenolpyruvate in the cytoplasm. phosphoenolpyruvate carboxykinase (EC 4.1.1.49), encoded by HMPREF0514_RS07145.
- Fumarate + Ubiquinol-8 → Ubiquinone-8 + Succinate in the cytoplasm. fumarate reductase (EC 1.3.99.1), no gene assigned.
- FAD + Succinate ⇌ FADH2 + Fumarate in the cytoplasm. succinate dehydrogenase (EC 1.3.5.2), encoded by HMPREF0514_RS02565 or HMPREF0514_RS07695 or HMPREF0514_RS03860 or HMPREF0514_RS05360. MetaNetX MNXR82874.
- Fumarate + H2O ⇌ L-malate in the cytoplasm. Fumarase (EC 4.2.1.2), encoded by 525326.3.826_36.peg. Rhea 12463; KEGG R01082; MetaNetX MNXR99705.

Subsystem: Citric acid cycle